# Staphylococcus equorum 82b3

Carbohydrate-active enzymes of this genome, by CAZy family (locus or protein name [GenBank protein]).
Taxonomy ID: 246432
Lineage: cellular organisms; Bacteria; Bacillati; Bacillota; Bacilli; Caryophanales; Staphylococcaceae; Staphylococcus
Glycoside Hydrolases (GH) in 16 proteins; GlycosylTransferases (GT) in 24 proteins; Carbohydrate Esterases (CE) in 1 proteins; Carbohydrate-Binding Modules (CBM) in 5 proteins

GH2 (2): FNY53_04885 (UidA) [QHD16066.1]; FNY53_06705 [QHD16386.1]
GH3 (1): FNY53_12370 [QHD17379.1]
GH4 (1): FNY53_07700 [QHD16557.1]
GH13 (2): FNY53_00450 [QHD15306.1]; FNY53_08120 (TreC) [QHD16633.1]
GH25 (1): FNY53_07740 [QHD16565.1]
GH32 (1): FNY53_02745 [QHD15690.1]
GH73 (3): FNY53_11175 [QHD17159.1]; FNY53_03975 [QHD15901.1]; FNY53_01725 [QHD15541.1]
GH120 (1): FNY53_07165 [QHD16462.1]
GH170 (1): FNY53_04015 [QHD15908.1]
GHnc (3): FNY53_06440 [QHD16342.1]; FNY53_03010 [QHD15732.1]; FNY53_06430 [QHD16340.1]
GT1 (1): FNY53_07030 [QHD16437.1]
GT2 (11): FNY53_06785 [QHD16402.1]; FNY53_11670 [QHD17248.1]; FNY53_09555 [QHD16865.1]; FNY53_09870 [QHD16923.1]; FNY53_06930 [QHD16424.1]; FNY53_06575 [QHD16364.1]; FNY53_01820 [QHD15557.1]; FNY53_07335 [QHD17506.1]; FNY53_08675 [QHD16720.1]; FNY53_08620 [QHD16709.1]; FNY53_05880 [QHD16240.1]
GT4 (3): FNY53_04285 [QHD15953.1]; FNY53_08670 [QHD16719.1]; FNY53_00250 (BshA) [QHD15273.1]
GT26 (1): FNY53_09535 [QHD16862.1]
GT28 (2): FNY53_00075 [QHD15239.1]; FNY53_11025 [QHD17135.1]
GT51 (3): FNY53_02250 [QHD15599.1]; FNY53_00210 [QHD15265.1]; FNY53_01525 [QHD15503.1]
GT119 (2): FNY53_02955 (RodA) [QHD15722.1]; FNY53_11475 [QHD17214.1]
GTnc (1): FNY53_08720 [QHD17514.1]
CE9 (1): FNY53_09855 (NagA) [QHD16920.1]
CBM50 (1): FNY53_00350 [QHD17484.1]
CBM50+CBM50 (2): FNY53_09660 [QHD16882.1]; FNY53_10125 [QHD16973.1]
CBM50+CBM50+CBM50 (2): FNY53_08065 [QHD16624.1]; FNY53_07765 [QHD16570.1]